Xenobiotics metabolism in Rhinopithecus roxellana
Subsystem of 61622 (GEMsforTrophicLevels), a genome-scale metabolic model of Rhinopithecus roxellana. It holds 148 reactions and 82 genes.

- benzo[a]pyrene + H+ + NADPH + O2 -> benzo[a]pyrene-9,10-oxide + H2O + NADP+ in the cytosol. HMR_6992 (EC 1.14.14.1), encoded by LOC104680972 or LOC104673585 or LOC104672095 or LOC104672151 or LOC104673586 or LOC104665592 or LOC104672097.
- benzo[a]pyrene-9,10-oxide -> 9-hydroxybenzo[a]pyrene in the cytosol. HMR_6997, no gene assigned.
- 9-hydroxybenzo[a]pyrene + H+ + NADPH + O2 -> 9-hydroxybenzo[a]pyrene-4,5-oxide + H2O + NADP+ in the cytosol. HMR_7000 (EC 1.14.14.1), encoded by LOC104680972 or LOC104673585 or LOC104672095 or LOC104672151 or LOC104673586 or LOC104665592 or LOC104672097.
- benzo[a]pyrene-9,10-oxide + H2O -> 2 H+ + Benzo[A]Pyrene-9,10-Diol in the cytosol. Microsomal Epoxide Hydrolase (EC 3.3.2.9), encoded by EPHX2.
- benzo[a]pyrene + H+ + NADPH + O2 -> benzo[a]pyrene-7,8-oxide + H2O + NADP+ in the cytosol. HMR_6993 (EC 1.14.14.1), encoded by LOC104680972 or LOC104673585 or LOC104672095 or LOC104672151 or LOC104673586 or LOC104665592 or LOC104672097.
- benzo[a]pyrene-7,8-oxide + H2O <-> benzo[a]pyrene-7,8-diol in the cytosol. HMR_6996 (EC 3.3.2.9), encoded by EPHX1.
- benzo[a]pyrene-7,8-diol + GSH + H+ -> 7,8-dihydro-7-hydroxy-8-S-glutathionyl-benzo[a]pyrene + H2O in the cytosol. HMR_6998 (EC 2.5.1.18), encoded by LOC104656071 or GSTP1 or LOC104675649 or MGST2 or GSTA4 or ENSRROG00000031037 or GSTO1 or GSTM3 or GSTO2 or LOC104667408 or LOC104675852 or MGST1 or MGST3 or ENSRROG00000039609 or GSTK1 or ENSRROG00000043306 or ENSRROG00000044471 or GSTM5.
- benzo[a]pyrene-7,8-diol + H+ + NADPH + O2 -> benzo[a]pyrene-7,8-dihydrodiol-9,10-oxide + H2O + NADP+ in the cytosol. HMR_6999 (EC 1.14.14.1), encoded by LOC104680972 or LOC104673585 or LOC104672095 or LOC104672151 or LOC104673586 or LOC104665592 or LOC104672097.
- benzo[a]pyrene + H+ + NADPH + O2 -> benzo[a]pyrene-4,5-oxide + H2O + NADP+ in the cytosol. HMR_6994 (EC 1.14.14.1), encoded by LOC104680972 or LOC104673585 or LOC104672095 or LOC104672151 or LOC104673586 or LOC104665592 or LOC104672097.
- 4,5-dihydro-4-hydroxy-5-S-glutathionyl-benzo[a]pyrene <-> benzo[a]pyrene-4,5-oxide + GSH + H+ in the cytosol. HMR_6995 (EC 2.5.1.18), encoded by LOC104656071 or GSTP1 or LOC104675649 or MGST2 or GSTA4 or ENSRROG00000031037 or GSTO1 or GSTM3 or GSTO2 or LOC104667408 or LOC104675852 or MGST1 or MGST3 or ENSRROG00000039609 or GSTK1 or ENSRROG00000043306 or ENSRROG00000044471 or GSTM5.
- benzo[a]pyrene-4,5-oxide + H2O -> 2 H+ + Benzo[A]Pyrene-4,5-Diol in the cytosol. Microsomal Epoxide Hydrolase (EC 3.3.2.9), encoded by EPHX2.
- (1R,2S)-naphthalene 1,2-oxide + GSH -> (1R)-hydroxy-(2R)-glutathionyl-1,2-dihydronaphthalene + H+ in the cytosol. HMR_7003 (EC 2.5.1.18), encoded by LOC104656071 or GSTP1 or LOC104675649 or MGST2 or GSTA4 or ENSRROG00000031037 or GSTO1 or GSTM3 or GSTO2 or LOC104667408 or LOC104675852 or MGST1 or MGST3 or ENSRROG00000039609 or GSTK1 or ENSRROG00000043306 or ENSRROG00000044471 or GSTM5.
- (1S,2R)-naphthalene 1,2-oxide + GSH -> (1S)-hydroxy-(2S)-glutathionyl-1,2-dihydronaphthalene + H+ in the cytosol. HMR_7013 (EC 2.5.1.18), encoded by LOC104656071 or GSTP1 or LOC104675649 or MGST2 or GSTA4 or ENSRROG00000031037 or GSTO1 or GSTM3 or GSTO2 or LOC104667408 or LOC104675852 or MGST1 or MGST3 or ENSRROG00000039609 or GSTK1 or ENSRROG00000043306 or ENSRROG00000044471 or GSTM5.
- aflatoxin B1-exo-8,9-epoxide + GSH + H+ -> aflatoxin B1-exo-8,9-epoxide-GSH in the cytosol. HMR_7022 (EC 2.5.1.18), encoded by LOC104656071 or GSTP1 or LOC104675649 or MGST2 or GSTA4 or ENSRROG00000031037 or GSTO1 or GSTM3 or GSTO2 or LOC104667408 or LOC104675852 or MGST1 or MGST3 or ENSRROG00000039609 or GSTK1 or ENSRROG00000043306 or ENSRROG00000044471 or GSTM5.
- GSH + trichloroethene -> hydrochloride + S-(1,2-dichlorovinyl)glutathione in the cytosol. HMR_7029 (EC 2.5.1.18), encoded by LOC104656071 or GSTP1 or LOC104675649 or MGST2 or GSTA4 or ENSRROG00000031037 or GSTO1 or GSTM3 or GSTO2 or LOC104667408 or LOC104675852 or MGST1 or MGST3 or ENSRROG00000039609 or GSTK1 or ENSRROG00000043306 or ENSRROG00000044471 or GSTM5.
- bromobenzene-3,4-oxide + GSH + H+ -> 3,4-dihydro-3-hydroxy-4-S-glutathionyl bromobenzene in the cytosol. HMR_7041 (EC 2.5.1.18), encoded by LOC104656071 or GSTP1 or LOC104675649 or MGST2 or GSTA4 or ENSRROG00000031037 or GSTO1 or GSTM3 or GSTO2 or LOC104667408 or LOC104675852 or MGST1 or MGST3 or ENSRROG00000039609 or GSTK1 or ENSRROG00000043306 or ENSRROG00000044471 or GSTM5.
- bromobenzene-2,3-oxide + GSH + H+ -> 2,3-dihydro-2-S-glutathionyl-3-hydroxy bromobenzene in the cytosol. HMR_7050 (EC 2.5.1.18), encoded by LOC104656071 or GSTP1 or LOC104675649 or MGST2 or GSTA4 or ENSRROG00000031037 or GSTO1 or GSTM3 or GSTO2 or LOC104667408 or LOC104675852 or MGST1 or MGST3 or ENSRROG00000039609 or GSTK1 or ENSRROG00000043306 or ENSRROG00000044471 or GSTM5.
- 1-nitronaphthalene-5,6-oxide + GSH + H+ -> 1-nitro-5-hydroxy-6-glutathionyl-5,6-dihydronaphthalene in the cytosol. HMR_7079 (EC 2.5.1.18), encoded by LOC104656071 or GSTP1 or LOC104675649 or MGST2 or GSTA4 or ENSRROG00000031037 or GSTO1 or GSTM3 or GSTO2 or LOC104667408 or LOC104675852 or MGST1 or MGST3 or ENSRROG00000039609 or GSTK1 or ENSRROG00000043306 or ENSRROG00000044471 or GSTM5.
- 1-nitronaphthalene-5,6-oxide + GSH + H+ -> 1-nitro-5-glutathionyl-6-hydroxy-5,6-dihydronaphthalene in the cytosol. HMR_7080 (EC 2.5.1.18), encoded by LOC104656071 or GSTP1 or LOC104675649 or MGST2 or GSTA4 or ENSRROG00000031037 or GSTO1 or GSTM3 or GSTO2 or LOC104667408 or LOC104675852 or MGST1 or MGST3 or ENSRROG00000039609 or GSTK1 or ENSRROG00000043306 or ENSRROG00000044471 or GSTM5.
- 1-nitronaphthalene-7,8-oxide + GSH + H+ -> 1-nitro-7-hydroxy-8-glutathionyl-7,8-dihydronaphthalene in the cytosol. HMR_7083 (EC 2.5.1.18), encoded by LOC104656071 or GSTP1 or LOC104675649 or MGST2 or GSTA4 or ENSRROG00000031037 or GSTO1 or GSTM3 or GSTO2 or LOC104667408 or LOC104675852 or MGST1 or MGST3 or ENSRROG00000039609 or GSTK1 or ENSRROG00000043306 or ENSRROG00000044471 or GSTM5.
- 1-nitronaphthalene-7,8-oxide + GSH + H+ -> 1-nitro-7-glutathionyl-8-hydroxy-7,8-dihydronaphthalene in the cytosol. HMR_7084 (EC 2.5.1.18), encoded by LOC104656071 or GSTP1 or LOC104675649 or MGST2 or GSTA4 or ENSRROG00000031037 or GSTO1 or GSTM3 or GSTO2 or LOC104667408 or LOC104675852 or MGST1 or MGST3 or ENSRROG00000039609 or GSTK1 or ENSRROG00000043306 or ENSRROG00000044471 or GSTM5.
- 2,2-dichloroacetaldehyde + GSH + H+ -> S-(2,2-dichloro-1-hydroxy)ethyl glutathione in the cytosol. HMR_7089 (EC 2.5.1.18), encoded by LOC104656071 or GSTP1 or LOC104675649 or MGST2 or GSTA4 or ENSRROG00000031037 or GSTO1 or GSTM3 or GSTO2 or LOC104667408 or LOC104675852 or MGST1 or MGST3 or ENSRROG00000039609 or GSTK1 or ENSRROG00000043306 or ENSRROG00000044471 or GSTM5.
- 1,1-dichloroethylene epoxide + GSH -> 2-(S-glutathionyl)acetyl chloride + hydrochloride in the cytosol. HMR_7092 (EC 2.5.1.18), encoded by LOC104656071 or GSTP1 or LOC104675649 or MGST2 or GSTA4 or ENSRROG00000031037 or GSTO1 or GSTM3 or GSTO2 or LOC104667408 or LOC104675852 or MGST1 or MGST3 or ENSRROG00000039609 or GSTK1 or ENSRROG00000043306 or ENSRROG00000044471 or GSTM5.
- 2-(S-glutathionyl)acetyl chloride + GSH -> 2-(S-glutathionyl)acetyl glutathione + hydrochloride in the cytosol. HMR_7093 (EC 2.5.1.18), encoded by LOC104656071 or GSTP1 or LOC104675649 or MGST2 or GSTA4 or ENSRROG00000031037 or GSTO1 or GSTM3 or GSTO2 or LOC104667408 or LOC104675852 or MGST1 or MGST3 or ENSRROG00000039609 or GSTK1 or ENSRROG00000043306 or ENSRROG00000044471 or GSTM5.
- 2-(S-glutathionyl)acetyl glutathione + H2O -> 2-S-glutathionyl acetate + GSH in the cytosol. HMR_7095, no gene assigned.
- chloroacetyl chloride + GSH -> hydrochloride + S-(2-chloroacetyl)glutathione in the cytosol. HMR_7097 (EC 2.5.1.18), encoded by LOC104656071 or GSTP1 or LOC104675649 or MGST2 or GSTA4 or ENSRROG00000031037 or GSTO1 or GSTM3 or GSTO2 or LOC104667408 or LOC104675852 or MGST1 or MGST3 or ENSRROG00000039609 or GSTK1 or ENSRROG00000043306 or ENSRROG00000044471 or GSTM5.
- 2-bromoacetaldehyde + GSH -> 2 H+ + hydrobromic acid + S-(formylmethyl)glutathione in the cytosol. HMR_7100 (EC 2.5.1.18), encoded by LOC104656071 or GSTP1 or LOC104675649 or MGST2 or GSTA4 or ENSRROG00000031037 or GSTO1 or GSTM3 or GSTO2 or LOC104667408 or LOC104675852 or MGST1 or MGST3 or ENSRROG00000039609 or GSTK1 or ENSRROG00000043306 or ENSRROG00000044471 or GSTM5.
- 3 H+ + S-(formylmethyl)glutathione -> S-(2-hydroxyethyl)glutathione in the cytosol. HMR_7106, no gene assigned.
- 1,2-dibromoethane + GSH -> glutathione episulfonium ion + 2 H+ + 2 hydrobromic acid in the cytosol. HMR_7103, encoded by LOC104656071 or GSTP1 or LOC104675649 or MGST2 or GSTA4 or ENSRROG00000031037 or GSTO1 or GSTM3 or GSTO2 or LOC104667408 or LOC104675852 or MGST1 or MGST3 or ENSRROG00000039609 or GSTK1 or ENSRROG00000043306 or ENSRROG00000044471 or GSTM5.
- glutathione episulfonium ion + H2O -> S-(2-hydroxyethyl)glutathione in the cytosol. HMR_7104, no gene assigned.
- 2-(S-glutathionyl)acetyl chloride + H2O -> 2-S-glutathionyl acetate + chloride + H+ in the cytosol. HMR_7094, no gene assigned.
- H2O + hypochlorite <-> chloride + H+ + H2O2 in the cytosol. HMR_6535 (EC 1.11.1.7), encoded by PXDN or PXDNL or EPX or LPO or PRDX6. PMID 10753880.
- H+ + NADPH + naphthalene + O2 -> (1R,2S)-naphthalene 1,2-oxide + H2O + NADP+ in the cytosol. HMR_7001 (EC 1.14.14.1), encoded by LOC104680972 or LOC104673585 or LOC104672095 or LOC104672151 or LOC104673586 or LOC104665592 or LOC104672097.
- (1R,2S)-naphthalene 1,2-oxide + H2O -> 1,2-dihydronaphthalene-1,2-diol in the cytosol. HMR_7004 (EC 3.3.2.9), encoded by EPHX1.
- 1,2-dihydronaphthalene-1,2-diol + NADP+ -> H+ + NADPH + naphthalene-1,2-diol in the cytosol. HMR_7005 (EC 1.3.1.20), encoded by LOC104674748 or LOC104678924 or DHDH.
- naphthalene-1,2-diol -> 1,2-naphthoquinone + 2 H+ in the cytosol. HMR_7006, no gene assigned.
- 1,2-dihydronaphthalene-1,2-diol + H+ + NADPH + O2 -> 1,2-dihydroxy-3,4-epoxy-1,2,3,4-tetrahydronaphthalene + H2O + NADP+ in the cytosol. HMR_7007, no gene assigned.
- (1R,2S)-naphthalene 1,2-oxide -> 1-naphthol in the cytosol. HMR_7008, no gene assigned.
- 1-naphthol + H+ + NADPH + O2 -> 1,4-dihydroxynaphthalene + H2O + NADP+ in the cytosol. HMR_7009, no gene assigned.
- 1,4-dihydroxynaphthalene -> 1,4-naphthoquinone + 2 H+ in the cytosol. HMR_7010, no gene assigned.
- (1R,2S)-naphthalene 1,2-oxide -> 2-naphthol in the cytosol. HMR_7011, no gene assigned.
- 2-naphthol + H+ + NADPH + O2 -> H2O + NADP+ + naphthalene-1,2-diol in the cytosol. HMR_7012, no gene assigned.
- H+ + NADPH + naphthalene + O2 -> (1S,2R)-naphthalene 1,2-oxide + H2O + NADP+ in the cytosol. HMR_7002 (EC 1.14.14.1), encoded by LOC104680972 or LOC104673585 or LOC104672095 or LOC104672151 or LOC104673586 or LOC104665592 or LOC104672097.
- (1S,2R)-naphthalene 1,2-oxide + H2O -> 1,2-dihydronaphthalene-1,2-diol in the cytosol. HMR_7014 (EC 3.3.2.9), encoded by EPHX1.
- (1S,2R)-naphthalene 1,2-oxide -> 1-naphthol in the cytosol. HMR_7015, no gene assigned.
- (1S,2R)-naphthalene 1,2-oxide -> 2-naphthol in the cytosol. HMR_7016, no gene assigned.
- aflatoxin B1 + H+ + NADPH + O2 -> aflatoxin Q1 + H2O + NADP+ in the cytosol. HMR_7017 (EC 1.14.14.1), encoded by LOC104680972 or LOC104673585 or LOC104672095 or LOC104672151 or LOC104673586 or LOC104665592 or LOC104672097.
- aflatoxin B1 + H+ + NADPH + O2 -> aflatoxin M1 + H2O + NADP+ in the cytosol. HMR_7018 (EC 1.14.14.1), encoded by LOC104672152.
- aflatoxin M1 + H+ + NADPH + O2 <-> aflatoxin M1-8,9-epoxide + H2O + NADP+ in the cytosol. HMR_7019 (EC 1.14.14.1), encoded by LOC104680972 or LOC104673585 or LOC104672095 or LOC104672151 or LOC104673586 or LOC104665592 or LOC104672097.
- aflatoxin B1 + H+ + NADPH + O2 -> aflatoxin B1-endo-8,9-epoxide + H2O + NADP+ in the cytosol. HMR_7020 (EC 1.14.14.1), encoded by LOC104672152.
- aflatoxin B1 + H+ + NADPH + O2 -> aflatoxin B1-exo-8,9-epoxide + H2O + NADP+ in the cytosol. HMR_7021 (EC 1.14.14.1), encoded by LOC104680972 or LOC104673585 or LOC104672095 or LOC104672151 or LOC104673586 or LOC104665592 or LOC104672097.
- aflatoxin B1-exo-8,9-epoxide + H2O -> aflatoxin B1 diol in the cytosol. HMR_7023 (EC 3.3.2.9), encoded by EPHX1.
- aflatoxin B1 diol -> aflatoxin B1 dialdehyde + H+ in the cytosol. HMR_7024, no gene assigned.
- aflatoxin B1 dialdehyde + 2 H+ -> 1,2,3,4-tetrahydro-alpha,7-dihydroxy-beta-(hydroxymethyl)-9-methoxy-3,4-dioxocyclopenta[c][1]benzopyran-6-propanal in the cytosol. HMR_7025 (EC 1.1.1.11), encoded by ENSRROG00000037777.
- 1,2,3,4-tetrahydro-alpha,7-dihydroxy-beta-(hydroxymethyl)-9-methoxy-3,4-dioxocyclopenta[c][1]benzopyran-6-propanal + 3 H+ -> 6-[2,3-dihydroxy-1-(hydroxymethyl)propyl]-1,2-dihydro-7-hydroxy-9-methoxy-cyclopenta[c][1]benzopyran-3,4-dione in the cytosol. HMR_7026 (EC 1.1.1.11), encoded by ENSRROG00000037777.
- aflatoxin B1 dialdehyde + 2 H+ -> alpha-(1,2-dihydroxyethyl)-1,2,3,4-tetrahydro-7-hydroxy-9-methoxy-3,4-dioxocyclopenta[c][1]benzopyran-6-acetaldehyde in the cytosol. HMR_7027 (EC 1.1.1.11), encoded by ENSRROG00000037777.
- alpha-(1,2-dihydroxyethyl)-1,2,3,4-tetrahydro-7-hydroxy-9-methoxy-3,4-dioxocyclopenta[c][1]benzopyran-6-acetaldehyde + 3 H+ -> 6-[2,3-dihydroxy-1-(hydroxymethyl)propyl]-1,2-dihydro-7-hydroxy-9-methoxy-cyclopenta[c][1]benzopyran-3,4-dione in the cytosol. HMR_7028 (EC 1.1.1.11), encoded by ENSRROG00000037777.
- H+ + NADPH + O2 + trichloroethene -> H2O + NADP+ + TAG epoxide in the cytosol. HMR_7030 (EC 1.14.14.1), encoded by LOC104680972 or LOC104673585 or LOC104672095 or LOC104672151 or LOC104673586 or LOC104665592 or LOC104672097.
- TAG epoxide -> dichloroacetyl chloride in the cytosol. HMR_7031, no gene assigned.
- dichloroacetyl chloride + 2 NADPH + O2 -> chloride + dichloroacetate + H2O + 2 NADP+ in the cytosol. HMR_7032, no gene assigned.
- H+ + NADPH + O2 + trichloroethene -> chloral + H2O + NADP+ in the cytosol. HMR_7033 (EC 1.14.14.1), encoded by LOC104680972 or LOC104673585 or LOC104672095 or LOC104672151 or LOC104673586 or LOC104665592 or LOC104672097.
- chloral + H2O -> chloral hydrate in the cytosol. HMR_7034, no gene assigned.
- chloral hydrate + NAD+ -> 2 H+ + NADH + trichloroacetate in the cytosol. HMR_7035 (EC 1.2.1.5), encoded by ALDH3A1 or ALDH1A3 or ALDH3B2 or ALDH3B1.
- NADPH + trichloroacetate -> chloride + dichloroacetate + NADP+ in the cytosol. HMR_7037, no gene assigned.
- chloral hydrate + H+ + NADH -> H2O + NAD+ + trichloroethanol in the cytosol. HMR_7038 (EC 1.1.1.1), encoded by ADH5 or ADH7 or ADH4 or ENSRROG00000034705 or ADHFE1.
- H+ + 2 NADPH + 2 O2 + trichloroethanol -> 3 H2O + 2 NADP+ + trichloroacetate in the cytosol. HMR_7036 (EC 1.14.14.1), encoded by LOC104680972 or LOC104673585 or LOC104672095 or LOC104672151 or LOC104673586 or LOC104665592 or LOC104672097.
- trichloroethanol + UDP-glucuronate -> H+ + trichloroethanol glucuronide + UDP in the cytosol. HMR_7039 (EC 2.4.1.17), encoded by UGT3A1 or LOC104667781 or UGT2A3 or LOC104666351 or ENSRROG00000039620 or LOC104668690 or LOC104667780.
- bromobenzene + H+ + NADPH + O2 -> bromobenzene-3,4-oxide + H2O + NADP+ in the cytosol. HMR_7040 (EC 1.14.14.1), encoded by LOC104680972 or LOC104673585 or LOC104672095 or LOC104672151 or LOC104673586 or LOC104665592 or LOC104672097.
- bromobenzene-3,4-oxide + H2O -> bromobenzene-3,4-dihydrodiol in the cytosol. HMR_7042 (EC 3.3.2.9), encoded by EPHX1.
- bromobenzene-3,4-dihydrodiol -> 4-bromocatechol + 2 H+ in the cytosol. HMR_7047, no gene assigned.
- 4-bromocatechol -> 4-bromo-3,5-cyclohexadiene-1,2-dione + 2 H+ in the cytosol. HMR_7046, no gene assigned.
- bromobenzene-3,4-oxide -> 4-bromophenol in the cytosol. HMR_7043, no gene assigned.
- 4-bromophenol + H+ + NADPH + O2 -> 4-bromophenol-2,3-epoxide + H2O + NADP+ in the cytosol. HMR_7044 (EC 1.14.14.1), encoded by LOC104680852.
- 4-bromophenol-2,3-epoxide -> 4-bromocatechol in the cytosol. HMR_7045, no gene assigned.
- bromobenzene + H+ + NADPH + O2 <-> bromobenzene-2,3-oxide + H2O + NADP+ in the cytosol. HMR_7048 (EC 1.14.14.1), encoded by LOC104680972 or LOC104673585 or LOC104672095 or LOC104672151 or LOC104673586 or LOC104665592 or LOC104672097.
- 2-bromophenol <-> bromobenzene-2,3-oxide in the cytosol. HMR_7049, no gene assigned.
- bromobenzene-2,3-oxide + H2O -> bromobenzene-2,3-dihydrodiol in the cytosol. HMR_7051 (EC 3.3.2.9), encoded by EPHX1.
- 7,12-dimethylbenz[a]anthracene + H+ + NADPH + O2 -> 1a,11b-dihydro-4,9-dimethylbenz[a]anthra[3,4-b]oxirene + H2O + NADP+ in the cytosol. HMR_7052 (EC 1.14.14.1), encoded by LOC104680972.
- 1a,11b-dihydro-4,9-dimethylbenz[a]anthra[3,4-b]oxirene + H2O -> trans-3,4-dihydro-3,4-dihydroxy-7,12-dimethylbenz[a]anthracene in the cytosol. HMR_7055 (EC 3.3.2.9), encoded by EPHX1.
- H+ + NADPH + O2 + trans-3,4-dihydro-3,4-dihydroxy-7,12-dimethylbenz[a]anthracene -> (1aalpha,2beta,3alpha,11calpha)-1a,2,3,11c-tetrahydro-6,11-dimethylbenzo[6,7]phenanthro[3,4-b]oxirene-2,3-diol + H2O + NADP+ in the cytosol. HMR_7056 (EC 1.14.14.1), encoded by LOC104680972 or LOC104673585 or LOC104672095 or LOC104672151 or LOC104673586 or LOC104665592 or LOC104672097.
- 7,12-dimethylbenz[a]anthracene + H+ + NADPH + O2 -> 7-hydroxymethyl-12-methylbenz[a]anthracene + H2O + NADP+ in the cytosol. HMR_7053 (EC 1.14.14.1), encoded by LOC104680972 or LOC104673585 or LOC104672095 or LOC104672151 or LOC104673586 or LOC104665592 or LOC104672097.
- 7-hydroxymethyl-12-methylbenz[a]anthracene + PAPS -> 7-hydroxymethyl-12-methylbenz[a]anthracene sulfate + PAP in the cytosol. HMR_7057 (EC 2.8.2.14), encoded by SULT2A1.
- 7,12-dimethylbenz[a]anthracene + H+ + NADPH + O2 -> 7,12-dimethylbenz[a]anthracene 5,6-oxide + H2O + NADP+ in the cytosol. HMR_7054 (EC 1.14.14.1), encoded by LOC104680972 or LOC104673585 or LOC104672095 or LOC104672151 or LOC104673586 or LOC104665592 or LOC104672097.
- 7,12-dimethylbenz[a]anthracene 5,6-oxide + H2O -> trans-5,6-dihydro-5,6-dihydroxy-7,12-dimethylbenz[a]anthracene in the cytosol. HMR_7058 (EC 3.3.2.9), encoded by EPHX1.
- 4-(n-nitrosomethylamino)-1-(3-pyridyl)-1-butanone + H+ + NADPH -> 4-(methylnitrosamino)-1-(3-pyridyl)-1-butanol + NADP+ in the cytosol. HMR_7059 (EC 1.1.1.146, 1.1.1.184, 1.3.1.20), encoded by LOC104674748 or LOC104680046 or LOC104678924 or CBR3 or HSD11B1 or DHDH.
- 4-(methylnitrosamino)-1-(3-pyridyl)-1-butanol + UDP-glucuronate -> 4-(methylnitrosamino)-1-(3-pyridyl)-1-butanol glucuronide + UDP in the cytosol. HMR_7065 (EC 2.4.1.17), encoded by UGT3A1 or LOC104667781 or UGT2A3 or LOC104666351 or ENSRROG00000039620 or LOC104668690 or LOC104667780.
- 4-(methylnitrosamino)-1-(3-pyridyl)-1-butanol + UDP-glucuronate -> NNAL-N-glucuronide + UDP in the cytosol. HMR_7066 (EC 2.4.1.17), encoded by UGT3A1 or LOC104667781 or UGT2A3 or LOC104666351 or ENSRROG00000039620 or LOC104668690 or LOC104667780.
- 4-(methylnitrosamino)-1-(3-pyridyl)-1-butanol + H+ + NADPH + O2 -> 4-(methylnitrosamino)-1-(3-pyridyl-N-oxide)-1-butanol + H2O + NADP+ in the cytosol. HMR_7067, no gene assigned.
- 4-(n-nitrosomethylamino)-1-(3-pyridyl)-1-butanone + H+ + NADPH + O2 -> 4-[(hydroxymethyl)nitrosoamino]-1-(3-pyridinyl)-1-butanone + H2O + NADP+ in the cytosol. HMR_7060 (EC 1.14.14.1), encoded by LOC104680972 or LOC104673585 or LOC104672095 or LOC104672151 or LOC104673586 or LOC104665592 or LOC104672097.
- 4-[(hydroxymethyl)nitrosoamino]-1-(3-pyridinyl)-1-butanone -> 4-(nitrosoamino)-1-(3-pyridinyl)-1-butanone + formaldehyde in the cytosol. HMR_7068, no gene assigned.
- 4-(nitrosoamino)-1-(3-pyridinyl)-1-butanone -> 4-hydroxy-1-(3-pyridinyl)-1-butanone + nitrogen in the cytosol. HMR_7069, no gene assigned.
- 4-hydroxy-1-(3-pyridinyl)-1-butanone + NADPH + O2 -> 3-succinoylpyridine + H+ + H2O + NADP+ in the cytosol. HMR_7070, no gene assigned.
- 4-(n-nitrosomethylamino)-1-(3-pyridyl)-1-butanone + H+ + NADPH + O2 -> 4-hydroxy-4-(methylnitrosoamino)-1-(3-pyridinyl)-1-butanone + H2O + NADP+ in the cytosol. HMR_7061 (EC 1.14.14.1), encoded by LOC104670080 or LOC104676097 or LOC104670158 or LOC104680852.
- 4-hydroxy-4-(methylnitrosoamino)-1-(3-pyridinyl)-1-butanone -> 4-oxo-1-(3-pyridyl)-1-butanone + N-nitrosomethanamine in the cytosol. HMR_7071, no gene assigned.
- 4-oxo-1-(3-pyridyl)-1-butanone + H+ + NADPH + O2 -> 3-succinoylpyridine + H2O + NADP+ in the cytosol. HMR_7072, no gene assigned.
- 4-(n-nitrosomethylamino)-1-(3-pyridyl)-1-butanone + H+ + NADPH + O2 -> 4-(methylnitrosamino)-1-(1-oxido-3-pyridinyl)-1-butanone + H2O + NADP+ in the cytosol. HMR_7062, no gene assigned.
- 1-(methylnitrosoamino)-4-(3-pyridinyl)-1,4-butanediol -> 5-(3-pyridyl)-2-hydroxytetrahydrofuran + N-nitrosomethanamine in the cytosol. HMR_7073, no gene assigned.
- 5-(3-pyridyl)-2-hydroxytetrahydrofuran + NADPH + O2 -> gamma-hydroxy-3-pyridinebutanoate + H2O + NADP+ in the cytosol. HMR_7074, no gene assigned.
- alpha-[3-[(hydroxymethyl)nitrosoamino]propyl]-3-pyridinemethanol -> alpha-[3-(nitrosoamino)propyl]-3-pyridinemethanol + formaldehyde in the cytosol. HMR_7077, no gene assigned.
- alpha-[3-(nitrosoamino)propyl]-3-pyridinemethanol -> 1-(3-pyridinyl)-1,4-butanediol + nitrogen in the cytosol. HMR_7075, no gene assigned.
- 1-(3-pyridinyl)-1,4-butanediol + NADPH + O2 -> gamma-hydroxy-3-pyridinebutanoate + 2 H+ + H2O + NADP+ in the cytosol. HMR_7076, no gene assigned.
- 1-nitronaphthalene + 2 H+ + NADPH + O2 -> 1-nitronaphthalene-5,6-oxide + H2O + NADP+ in the cytosol. HMR_7078 (EC 1.14.14.1), encoded by LOC104680972 or LOC104673585 or LOC104672095 or LOC104672151 or LOC104673586 or LOC104665592 or LOC104672097.
- 1-nitronaphthalene-5,6-oxide + H2O -> 1-nitro-5,6-dihydroxy-dihydronaphthalene in the cytosol. HMR_7081 (EC 3.3.2.9), encoded by EPHX1.
- 1-nitronaphthalene + 2 H+ + NADPH + O2 -> 1-nitronaphthalene-7,8-oxide + H2O + NADP+ in the cytosol. HMR_7082 (EC 1.14.14.1), encoded by LOC104680972 or LOC104673585 or LOC104672095 or LOC104672151 or LOC104673586 or LOC104665592 or LOC104672097.
- 1-nitronaphthalene + 3 H+ -> 1-nitrosonaphthalene + H2O in the cytosol. HMR_7085, no gene assigned.
- 1-nitrosonaphthalene + 2 H+ -> N-hydroxy-1-aminonaphthalene in the cytosol. HMR_7086, no gene assigned.
- 2 H+ + N-hydroxy-1-aminonaphthalene -> 1-naphthylamine + H2O in the cytosol. HMR_7087, no gene assigned.
- 1,1-dichloroethylene + H+ + NADPH + O2 -> 2,2-dichloroacetaldehyde + H2O + NADP+ in the cytosol. HMR_7088 (EC 1.14.14.1), encoded by LOC104680972 or LOC104673585 or LOC104672095 or LOC104672151 or LOC104673586 or LOC104665592 or LOC104672097.
- 2,2-dichloroacetaldehyde + H2O -> 2,2-dichloro-1,1-ethanediol in the cytosol. HMR_7090, no gene assigned.
- 1,1-dichloroethylene + H+ + NADPH + O2 -> 1,1-dichloroethylene epoxide + H2O + NADP+ in the cytosol. HMR_7091 (EC 1.14.14.1), encoded by LOC104680972 or LOC104673585 or LOC104672095 or LOC104672151 or LOC104673586 or LOC104665592 or LOC104672097.
- 1,1-dichloroethylene + H+ + NADPH + O2 -> chloroacetyl chloride + H2O + NADP+ in the cytosol. HMR_7096 (EC 1.14.14.1), encoded by LOC104680972 or LOC104673585 or LOC104672095 or LOC104672151 or LOC104673586 or LOC104665592 or LOC104672097.
- chloroacetyl chloride + H2O -> chloride + chloroacetic acid + 2 H+ in the cytosol. HMR_7098, no gene assigned.
- 1,2-dibromoethane + NADPH + O2 -> 2-bromoacetaldehyde + H2O + hydrobromic acid + NADP+ in the cytosol. HMR_7099 (EC 1.14.14.1), encoded by LOC104680852.
- PAPS + PNP -> 4-nitrophenyl-sulfate + H+ + PAP in the cytosol. HMR_7688 (EC 2.8.2.1), encoded by LOC104682154 or LOC104681109.
- H+ + NADPH + O2 + PNP -> 4-nitrocatechol + H2O + NADP+ in the cytosol. HMR_8034 (EC 1.14.13.-), encoded by LOC104680852.
- H+ + lauric acid + NADPH + O2 -> 12-hydroxydodecanoic acid + H2O + NADP+ in the cytosol. HMR_8036 (EC 1.14.15.3), encoded by LOC104662101.
- H+ + myristic acid + NADPH + O2 -> 14-hydroxytetradecanoic acid + H2O + NADP+ in the cytosol. HMR_8037 (EC 1.14.15.3), encoded by LOC104662101.
- H+ + NADPH + O2 + palmitate -> 16-hydroxyhexadecanoic acid + H2O + NADP+ in the cytosol. HMR_8038 (EC 1.14.15.3), encoded by LOC104662101.
- coumarin + H+ + NADPH + O2 -> H2O + NADP+ + umbelliferone in the cytosol. HMR_8040 (EC 1.14.14.1), encoded by LOC104676097.
- H+ + NADPH + O2 + paclitaxel -> 6-hydroxypaclitaxel + H2O + NADP+ in the cytosol. HMR_8049 (EC 1.14.14.1), encoded by LOC104665592.
- H+ + NADPH + nifedipine + O2 -> H2O + hydroxy-nifedipine + NADP+ in the cytosol. HMR_8055 (EC 1.14.13.32), encoded by LOC104673585.
- H+ + hypochlorite + nitrite <-> H2O + nitryl-chloride in the cytosol. HMR_6536 (EC 1.11.1.7), encoded by PXDN or PXDNL or EPX or LPO or PRDX6. PMID 9450756.
- 4-nitrophenyl-phosphate + H2O -> Pi + PNP in the extracellular. HMR_9569 (EC 3.1.3.1, 3.1.3.2, 3.1.3.41), encoded by PXYLP1 or ACP2 or ALPI or ALDH1A3 or ACP4 or ACP5 or ALDH3B1 or ALPL or ACP1 or LOC104655171 or ACP3 or ACP6. PMID 11797369, 1730777, 388794.
- benzo[a]pyrene + H+ + NADPH + O2 -> H2O + NADP+ + Benzo[A]Pyrene-2,3-Oxide in the cytosol. Unspecific Monooxygenase (EC 1.14.14.1), no gene assigned.
- H2O + Benzo[A]Pyrene-2,3-Oxide -> Benzo[A]Pyrene-2,3-Diol in the cytosol. Microsomal Epoxide Hydrolase (EC 3.3.2.9), encoded by EPHX2.
- H+ + NADPH + O2 + benzo[a]pyrene -> H2O + NADP+ + Benzo[A]Pyrene-2,3-Oxide in the endoplasmic reticulum. Unspecific Monooxygenase (EC 1.14.14.1), encoded by LOC104670080 or LOC104676181 or LOC104676097 or LOC104656901 or LOC104680972 or LOC104662104 or LOC104673585 or LOC104672152 or LOC104672095 or LOC104670158 or LOC104676093 or LOC104668045 or LOC104672151 or LOC104676091 or LOC104680852 or LOC104673586 or LOC104665592 or LOC104672097 or LOC104662102 or LOC115891978.
- H2O + Benzo[A]Pyrene-2,3-Oxide -> Benzo[A]Pyrene-2,3-Diol in the endoplasmic reticulum. Microsomal Epoxide Hydrolase (EC 3.3.2.9), encoded by EPHX1.
- H2O + Benzo[A]Pyrene-2,3-Oxide -> Benzo[A]Pyrene-2,3-Diol in the peroxisome. Microsomal Epoxide Hydrolase (EC 3.3.2.9), encoded by EPHX2.
- H2O + benzo[a]pyrene-4,5-oxide -> 2 H+ + Benzo[A]Pyrene-4,5-Diol in the endoplasmic reticulum. Microsomal Epoxide Hydrolase (EC 3.3.2.9), encoded by EPHX1.
- H2O + benzo[a]pyrene-4,5-oxide -> 2 H+ + Benzo[A]Pyrene-4,5-Diol in the peroxisome. Microsomal Epoxide Hydrolase (EC 3.3.2.9), encoded by EPHX2.
- H2O + benzo[a]pyrene-9,10-oxide -> 2 H+ + Benzo[A]Pyrene-9,10-Diol in the endoplasmic reticulum. Microsomal Epoxide Hydrolase (EC 3.3.2.9), encoded by EPHX1.
- H2O + benzo[a]pyrene-9,10-oxide -> 2 H+ + Benzo[A]Pyrene-9,10-Diol in the peroxisome. Microsomal Epoxide Hydrolase (EC 3.3.2.9), encoded by EPHX2.
- 7,12-dimethylbenz[a]anthracene + H+ + NADPH + O2 -> H2O + NADP+ + 7,12-Dimethylbenz[A]Anthracene-3,4-Oxide in the cytosol. Unspecific Monooxygenase (EC 1.14.14.1), no gene assigned.
- H2O + 7,12-Dimethylbenz[A]Anthracene-3,4-Oxide -> 7,12-Dimethylbenz[A]Anthracene-3,4-Diol in the cytosol. Microsomal Epoxide Hydrolase (EC 3.3.2.9), encoded by EPHX2.
- H+ + NADPH + O2 + 7,12-Dimethylbenz[A]Anthracene-3,4-Diol -> H2O + NADP+ + 7,12-Dimethylbenz[A]Anthracene-3,4-Diol-1,2-Epoxide in the cytosol. Unspecific Monooxygenase (EC 1.14.14.1), no gene assigned.
- H+ + NADPH + O2 + 7,12-dimethylbenz[a]anthracene -> H2O + NADP+ + 7,12-Dimethylbenz[A]Anthracene-3,4-Oxide in the endoplasmic reticulum. Unspecific Monooxygenase (EC 1.14.14.1), encoded by LOC104670080 or LOC104676181 or LOC104676097 or LOC104656901 or LOC104680972 or LOC104662104 or LOC104673585 or LOC104672152 or LOC104672095 or LOC104670158 or LOC104676093 or LOC104668045 or LOC104672151 or LOC104676091 or LOC104680852 or LOC104673586 or LOC104665592 or LOC104672097 or LOC104662102 or LOC115891978.
- H2O + 7,12-Dimethylbenz[A]Anthracene-3,4-Oxide -> 7,12-Dimethylbenz[A]Anthracene-3,4-Diol in the endoplasmic reticulum. Microsomal Epoxide Hydrolase (EC 3.3.2.9), encoded by EPHX1.
- H+ + NADPH + O2 + 7,12-Dimethylbenz[A]Anthracene-3,4-Diol -> H2O + NADP+ + 7,12-Dimethylbenz[A]Anthracene-3,4-Diol-1,2-Epoxide in the endoplasmic reticulum. Unspecific Monooxygenase (EC 1.14.14.1), encoded by LOC104670080 or LOC104676181 or LOC104676097 or LOC104656901 or LOC104680972 or LOC104662104 or LOC104673585 or LOC104672152 or LOC104672095 or LOC104670158 or LOC104676093 or LOC104668045 or LOC104672151 or LOC104676091 or LOC104680852 or LOC104673586 or LOC104665592 or LOC104672097 or LOC104662102 or LOC115891978.
- H2O + 7,12-Dimethylbenz[A]Anthracene-3,4-Oxide -> 7,12-Dimethylbenz[A]Anthracene-3,4-Diol in the peroxisome. Microsomal Epoxide Hydrolase (EC 3.3.2.9), encoded by EPHX2.
- H+ + NADPH + O2 + Dibenzo[A,L]Pyrene -> H2O + NADP+ + Dibenzo[A,L]Pyrene-11,12-Epoxide in the cytosol. Unspecific Monooxygenase (EC 1.14.14.1), no gene assigned.
- H2O + Dibenzo[A,L]Pyrene-11,12-Epoxide -> Dibenzo[A,L]Pyrene-11,12-Diol in the cytosol. Microsomal Epoxide Hydrolase (EC 3.3.2.9), encoded by EPHX2.
- NADPH + O2 + Dibenzo[A,L]Pyrene-11,12-Diol -> H+ + H2O + NADP+ + Dibenzo[A,L]Pyrene-11,12-Diol-13,14-Epoxide in the cytosol. Unspecific Monooxygenase (EC 1.14.14.1), no gene assigned.
- H+ + NADPH + O2 + Dibenzo[A,L]Pyrene -> H2O + NADP+ + Dibenzo[A,L]Pyrene-11,12-Epoxide in the endoplasmic reticulum. Unspecific Monooxygenase (EC 1.14.14.1), encoded by LOC104670080 or LOC104676181 or LOC104676097 or LOC104656901 or LOC104680972 or LOC104662104 or LOC104673585 or LOC104672152 or LOC104672095 or LOC104670158 or LOC104676093 or LOC104668045 or LOC104672151 or LOC104676091 or LOC104680852 or LOC104673586 or LOC104665592 or LOC104672097 or LOC104662102 or LOC115891978.
- H2O + Dibenzo[A,L]Pyrene-11,12-Epoxide -> Dibenzo[A,L]Pyrene-11,12-Diol in the endoplasmic reticulum. Microsomal Epoxide Hydrolase (EC 3.3.2.9), encoded by EPHX1.
- NADPH + O2 + Dibenzo[A,L]Pyrene-11,12-Diol -> H+ + H2O + NADP+ + Dibenzo[A,L]Pyrene-11,12-Diol-13,14-Epoxide in the endoplasmic reticulum. Unspecific Monooxygenase (EC 1.14.14.1), encoded by LOC104670080 or LOC104676181 or LOC104676097 or LOC104656901 or LOC104680972 or LOC104662104 or LOC104673585 or LOC104672152 or LOC104672095 or LOC104670158 or LOC104676093 or LOC104668045 or LOC104672151 or LOC104676091 or LOC104680852 or LOC104673586 or LOC104665592 or LOC104672097 or LOC104662102 or LOC115891978.
- H2O + Dibenzo[A,L]Pyrene-11,12-Epoxide -> Dibenzo[A,L]Pyrene-11,12-Diol in the peroxisome. Microsomal Epoxide Hydrolase (EC 3.3.2.9), encoded by EPHX2.
Boundary reactions, extracellular, both ways: lovastatin-hydroxyacid form; pitavastatin-M13.